L-arginine biosynthesis in Shewanella atlantica

Class: Amino-acid biosynthesis. Proteins placed by automatic annotation (unreviewed entries).

Sub-pathway: N(2)-acetyl-L-ornithine from L-glutamate
Step 1 of 4: amino-acid N-acetyltransferase (EC 2.3.1.1). Genes: argA (EKG39_17290, A0A3S0I7M0)
  L-glutamate + acetyl-CoA = N-acetyl-L-glutamate + CoA + H(+) [RHEA:24292]
Step 2 of 4: acetylglutamate kinase (EC 2.7.2.8). Genes: argB (EKG39_16410, A0A3S0KGS9)
  N-acetyl-L-glutamate + ATP = N-acetyl-L-glutamyl 5-phosphate + ADP [RHEA:14629]
Step 3 of 4: N-acetyl-gamma-glutamyl-phosphate reductase (EC 1.2.1.38). Genes: argC (EKG39_16415, A0A3S0KG92)
  N-acetyl-L-glutamate 5-semialdehyde + phosphate + NADP(+) = N-acetyl-L-glutamyl 5-phosphate + NADPH + H(+) [RHEA:21588]
Step 4 of 4: acetylornithine transaminase (EC 2.6.1.11). Genes: argD (EKG39_04990, A0A3S0K3V2)
  N(2)-acetyl-L-ornithine + 2-oxoglutarate = N-acetyl-L-glutamate 5-semialdehyde + L-glutamate [RHEA:18049]

Sub-pathway: carbamoyl phosphate from bicarbonate
Step 1 of 1: carbamoyl-phosphate synthase (glutamine-hydrolyzing) (EC 6.3.5.5). Genes: carA (EKG39_10960, A0A3S0LDK7)
  hydrogencarbonate + L-glutamine + 2 ATP + H2O = carbamoyl phosphate + L-glutamate + 2 ADP + phosphate + 2 H(+) [RHEA:18633]
  L-glutamine + H2O = L-glutamate + NH4(+) [RHEA:15889]
Step 1 of 1: carbamoyl-phosphate synthase (glutamine-hydrolyzing) (EC 6.3.5.5); carbamoyl-phosphate synthase (ammonia) (EC 6.3.4.16). Genes: carB (EKG39_10955, A0A431WBL6)
  hydrogencarbonate + L-glutamine + 2 ATP + H2O = carbamoyl phosphate + L-glutamate + 2 ADP + phosphate + 2 H(+) [RHEA:18633]
  hydrogencarbonate + NH4(+) + 2 ATP = carbamoyl phosphate + 2 ADP + phosphate + 2 H(+) [RHEA:18029]

Sub-pathway: L-arginine from L-ornithine and carbamoyl phosphate
Step 2 of 3: argininosuccinate synthase (EC 6.3.4.5). Genes: argG (EKG39_16400, A0A431W442)
  L-citrulline + L-aspartate + ATP = 2-(N(omega)-L-arginino)succinate + AMP + diphosphate + H(+) [RHEA:10932]
Step 3 of 3: argininosuccinate lyase (EC 4.3.2.1); amino-acid N-acetyltransferase (EC 2.3.1.1). Genes: argH (EKG39_16395, A0A3S0I8Y3)
  2-(N(omega)-L-arginino)succinate = fumarate + L-arginine [RHEA:24020]
  L-glutamate + acetyl-CoA = N-acetyl-L-glutamate + CoA + H(+) [RHEA:24292]

Not placed at a step:
Other members. Genes: argR (EKG39_04300, A0A431WHC0)
